Pathway: Butanoate metabolism - Streptococcus tangpeifui
KEGG pathway stag00650
Organism: Streptococcus tangpeifui (Prokaryotes > Bacteria > Bacilli > Streptococcus)
Projected from a reference pathway through KEGG orthologs, so not all of it need apply to this organism.
Only part of this genome's gene assignments is listed here.
Class: Metabolism > Carbohydrate metabolism

Reactions:
- Pyruvate => Acetyl-CoA. Acetyl-CoA + Formate <=> CoA + Pyruvate (R00212, EC 2.3.1.54). Catalysed by formate C-acetyltransferase: pflB (ACFSN5_01770).
- Pyruvate => (S)-2-Acetolactate. (S)-2-Acetolactate + CO2 <=> 2 Pyruvate (R00226, EC 2.2.1.6). Catalysed by acetolactate synthase I/III small subunit: ilvN (ACFSN5_00980).
- (S)-2-Acetolactate => (R)-Acetoin. (S)-2-Acetolactate <=> (R)-Acetoin + CO2 (R02948, EC 4.1.1.5). Catalysed by acetolactate decarboxylase: budA (ACFSN5_06255).
- Butanal => Butanoyl-CoA. Butanal + CoA + NAD+ <=> Butanoyl-CoA + NADH + H+ (R01172, EC 1.2.1.10). Catalysed by acetaldehyde dehydrogenase / alcohol dehydrogenase: adhE (ACFSN5_09285).
- Glutaconyl-1-CoA => Crotonoyl-CoA. Glutaconyl-1-CoA <=> Crotonoyl-CoA + CO2 (R03028, EC 1.3.8.6, 7.2.4.5). Catalysed by glutaconyl-CoA/methylmalonyl-CoA decarboxylase subunit gamma: ACFSN5_10115.
